UDP-alpha-D-glucuronate biosynthesis in Phocoenobacter uteri

Class: Nucleotide-sugar biosynthesis. Proteins placed by automatic annotation (unreviewed entries).

Sub-pathway: UDP-alpha-D-glucuronate from UDP-alpha-D-glucose
Step 1 of 1: UDP-glucose 6-dehydrogenase (EC 1.1.1.22). Genes: ugd (NCTC12872_01306, A0A379CAB3)
  UDP-alpha-D-glucose + 2 NAD(+) + H2O = UDP-alpha-D-glucuronate + 2 NADH + 3 H(+) [RHEA:23596]
